Organism: Prasinoderma coloniale
Source: MapMan bin assignment (PLAZA 5.0)

Genes assigned to this bin (1):
- PRCOL_00002827

MapMan bin: Protein biosynthesis > ribosome biogenesis > small ribosomal subunit (SSU) > SSU proteome > component RPS15a
Identifier: 17.1.3.1.17
Parent bin: Protein biosynthesis > ribosome biogenesis > small ribosomal subunit (SSU) > SSU proteome
